Organism: Arabidopsis thaliana
Source: MapMan bin assignment (Mercator4 X4, Ensembl Plants 39)

Complex (44):
AT2G34970, AT1G77840, TIF3C2, AT5G37475, EIF2 ALPHA, TRIP-1, TIF3H1, AT3G07920, AT2G40290, AT5G25754, AT1G66070, AT1G73180, AT2G44070, AT1G54290, AT4G18330, AT5G15610, AT5G36230, EIF2 BETA, AT3G07300, AT5G35680, AT1G53880, AT1G65220, TIF3B1, EIF3B-2, AT1G72340,
AT4G20980, AT1G48970, AT3G02200, EIF3C, AT5G54940, AT2G04520, AT4G18300, AT1G53900, AT2G18720, AT5G01940, AT5G54760, AT3G02270, EIF3G2, AT5G44320, EIF3G1, EIF2 GAMMA, GCN2, ILA, AT1G36730

MRNA loading (19):
- AT1G29550 (Eukaryotic initiation factor 4E protein)
- AT1G72730 (DEA(D/H)-box RNA helicase family protein)
- EIF4A-2 (eif4a-2)
- EIF4A1
- EIF4B1
- EIF4B2 (eukaryotic initiation factor 4B2)
- eIF4E3
- EIF4G
- eIFiso4G1 (MIF4G domain-containing protein / MA3 domain-containing protein)
- eIFiso4G2 (MIF4G domain-containing protein / MA3 domain-containing protein)
- LSP1 (Eukaryotic initiation factor 4E protein)
- PAB1
- PAB2 (poly(A) binding protein 2)
- PAB3 (poly(A) binding protein 3)
- PAB4 (poly(A) binding protein 4)
- PAB5 (poly(A)-binding protein 5)
- PAB6 (poly(A) binding protein 6)
- PAB7 (poly(A) binding protein 7)
- PAB8 (poly(A) binding protein 8)

EIF5B Met-tRNA positioning factor (4):
AT2G27700, AT1G76810, AT1G21160, AT1G76720

EIF6 ribosome assembly factor (1):
eIF6B

MapMan bin: Protein biosynthesis > translation initiation
Identifier: 17.3
Parent bin: Protein biosynthesis
Child terms with annotated genes: Protein biosynthesis > translation initiation > pre-initiation complex (PIC) (44); Protein biosynthesis > translation initiation > mRNA loading (19); Protein biosynthesis > translation initiation > eIF5B Met-tRNA positioning factor (4); Protein biosynthesis > translation initiation > eIF6 ribosome assembly factor (1)
